EMBL GEMs Gramella flava JLT2011: TCA cycle
Organism: Gramella flava JLT2011
3 reactions and 4 genes.
The model file names no subsystems; reactions are grouped by the subsystem or pathway that their identifiers have in BiGG, VMH, KEGG or MetaCyc, so a group may be only a fragment of its pathway.

reaction | equation | compartment | EC | gene rule | PMID
Pyruvate carboxylase | ATP + Bicarbonate + Pyruvate => ADP + H+ + Oxaloacetate + Phosphate | cytosol | 6.4.1.1 | WP_083645232.1 | -
Pyruvate dehydrogenase (dihydrolipoamide dehydrogenase) reversible | Nicotinamide adenine dinucleotide + Dihydrolipoamide => H+ + Nicotinamide adenine dinucleotide - reduced + Lipoamide | cytosol | 1.8.1.4 | WP_083642719.1 or WP_083645858.1 | -
Oxoglutarate dehydrogenase (lipoamide) | 2-Oxoglutarate + H+ + Lipoamide <=> CO2 + S Succinyldihydrolipoamide | cytosol | 1.2.4.2 | WP_083643725.1 | -